Organism: Zea mays

Ligands in cell-cell communication lists:
- A0A1D6GLS4: listed by PlantPhoneDB; from orthologs
- A0A3L6EUV6: listed by PlantPhoneDB; from orthologs
- A0A3L6FNT4: listed by PlantPhoneDB; from orthologs
- B4G1Q6: listed by PlantPhoneDB; from orthologs
- B6SJS2: listed by PlantPhoneDB; from orthologs
- B6TS23: listed by PlantPhoneDB; from orthologs
- LOC100501905: listed by PlantPhoneDB; from orthologs

Receptor: LOC103637742